Fatty Acid Metabolism in Xylella taiwanensis PLS229
Subsystem of EMBL GEMs Xylella taiwanensis PLS229, a genome-scale metabolic model of Xylella taiwanensis PLS229. It holds 3 reactions.
The model file names no subsystems; reactions are grouped by the subsystem or pathway that their identifiers have in BiGG, VMH, KEGG or MetaCyc, so a group may be only a fragment of its pathway.

- ATP + 9 CoA + 7 FAD + 8 H2O + 8 NAD+ + Octadecenoate (n-C18:1) → 9 Acetyl-CoA + AMP + 7 FADH2 + 8 H+ + 8 NADH + Diphosphate in the cytosol. FAO10, no gene assigned.
- ATP + 8 CoA + 7 FAD + 7 H2O + Hexadecanoate (n-C16:0) + 7 NAD+ → 8 Acetyl-CoA + AMP + 7 FADH2 + 7 H+ + 7 NADH + Diphosphate in the cytosol. Fatty acid oxidation (n-C16:0), no gene assigned.
- ATP + 9 CoA + 8 FAD + 8 H2O + 8 NAD+ + Octadecanoate (n-C18:0) → 9 Acetyl-CoA + AMP + 8 FADH2 + 8 H+ + 8 NADH + Diphosphate in the cytosol. Fatty acid oxidation (octadecanoate), no gene assigned.